EMBL GEMs Rothia nasimurium PT 32: Transport, Outer Membrane
Organism: Rothia nasimurium PT 32
4 reactions and 1 gene.
The model file names no subsystems; reactions are grouped by the subsystem or pathway that their identifiers have in BiGG, VMH, KEGG or MetaCyc, so a group may be only a fragment of its pathway.

1. Catechol transport via diffusion  extracellular to periplasm (CATECHOLtex)
   Catechol [extracellular space] <=> Catechol [periplasm]

2. Fe-enterobactin transport via ton system (extracellular) (FEENTERtonex)
   Fe-enterobactin [extracellular space] + H+ [periplasm] => H+ [cytosol] + Fe-enterobactin [periplasm]

3. 4-hydroxyphenylacetate transport via diffusion (extracellular to periplasm) (HPAtex)
   4-Hydroxyphenylacetate [extracellular space] <=> 4-Hydroxyphenylacetate [periplasm]
   Genes: WP_083092453.1

4. Protoheme transport irreversible out via diffusion (periplasm to extracellular) (PHEMEtiex)
   Protoheme [periplasm] => Protoheme [extracellular space]